Pathway: Ubiquinone and other terpenoid-quinone biosynthesis - Blastochloris tepida
KEGG pathway blag00130
Organism: Blastochloris tepida (Prokaryotes > Bacteria > Alphaproteobacteria > Blastochloris)
The steps and any description are KEGG's general ones. This genome's genes are matched to them by orthology.
Class: Metabolism > Metabolism of cofactors and vitamins

[Ubiquinone biosynthesis, O2-independent, prokaryotes, chorismate (+ polyprenyl-PP) => ubiquinol (module M00989, partly present)]
(1) Chorismate <=> 4-Hydroxybenzoate. Reaction R01302. No gene is listed for this step.
(2) 4-Hydroxybenzoate + all-trans-Polyprenyl diphosphate => 4-Hydroxy-3-polyprenylbenzoate. all-trans-Polyprenyl diphosphate + 4-Hydroxybenzoate <=> 4-Hydroxy-3-polyprenylbenzoate + Diphosphate (R05000, EC 2.5.1.39). Catalysed by 4-hydroxybenzoate polyprenyltransferase: ubiA (BLTE_23510).
(3) 4-Hydroxy-3-polyprenylbenzoate => 2-Polyprenylphenol. 2-Polyprenylphenol + CO2 <=> 4-Hydroxy-3-polyprenylbenzoate (R04985, EC 4.1.1.98). Catalysed by 4-hydroxy-3-polyprenylbenzoate decarboxylase: BLTE_28610; flavin prenyltransferase: ubiX (BLTE_22760).
(4) 2-Polyprenylphenol => 2-Polyprenyl-6-hydroxyphenol. 2-Polyprenylphenol + Prephenate + Acceptor <=> 2-Polyprenyl-6-hydroxyphenol + Phenylpyruvate + CO2 + Reduced acceptor (R13439, EC 1.97.1.15). Catalysed by 2-(all-trans-polyprenyl)phenol 6-hydroxylase (prephenate) UbiU: BLTE_28630; 2-(all-trans-polyprenyl)phenol 6-hydroxylase (prephenate) UbiV: BLTE_28640.
(5) 2-Polyprenyl-6-hydroxyphenol => 2-Polyprenyl-6-methoxyphenol. 2-Polyprenyl-6-hydroxyphenol + S-Adenosyl-L-methionine <=> 2-Polyprenyl-6-methoxyphenol + S-Adenosyl-L-homocysteine (R08769, EC 2.1.1.222). Catalysed by 2-polyprenyl-6-hydroxyphenyl methylase / 3-demethylubiquinone-9 3-methyltransferase: ubiG (BLTE_00180).
(6) 2-Polyprenyl-6-methoxyphenol => 2-Methoxy-6-all-trans-polyprenyl-1,4-benzoquinol. 2-Polyprenyl-6-methoxyphenol + Prephenate + Acceptor <=> 2-Methoxy-6-all-trans-polyprenyl-1,4-benzoquinol + Phenylpyruvate + CO2 + Reduced acceptor (R13440, EC 1.97.1.15). Catalysed by 2-(all-trans-polyprenyl)phenol 6-hydroxylase (prephenate) UbiU: BLTE_28630; 2-(all-trans-polyprenyl)phenol 6-hydroxylase (prephenate) UbiV: BLTE_28640.
(7) 2-Methoxy-6-all-trans-polyprenyl-1,4-benzoquinol => 5-Methoxy-2-methyl-3-(all-trans-polyprenyl)benzene-1,4-diol. S-Adenosyl-L-methionine + 2-Methoxy-6-all-trans-polyprenyl-1,4-benzoquinol <=> S-Adenosyl-L-homocysteine + 5-Methoxy-2-methyl-3-(all-trans-polyprenyl)benzene-1,4-diol (R09737, EC 2.1.1.201). Catalysed by demethylmenaquinone methyltransferase / 2-methoxy-6-polyprenyl-1,4-benzoquinol methylase: ubiE_1 (BLTE_01440), ubiE_2 (BLTE_29280).
(8) 5-Methoxy-2-methyl-3-(all-trans-polyprenyl)benzene-1,4-diol => 3-Demethylubiquinol. 5-Methoxy-2-methyl-3-(all-trans-polyprenyl)benzene-1,4-diol + Prephenate + Acceptor <=> 3-Demethylubiquinol + Phenylpyruvate + CO2 + Reduced acceptor (R13441, EC 1.97.1.15). Catalysed by 2-(all-trans-polyprenyl)phenol 6-hydroxylase (prephenate) UbiU: BLTE_28630; 2-(all-trans-polyprenyl)phenol 6-hydroxylase (prephenate) UbiV: BLTE_28640.
(9) 3-Demethylubiquinol => Ubiquinol. S-Adenosyl-L-methionine + 3-Demethylubiquinol <=> S-Adenosyl-L-homocysteine + Ubiquinol (R12657, EC 2.1.1.64). Catalysed by 2-polyprenyl-6-hydroxyphenyl methylase / 3-demethylubiquinone-9 3-methyltransferase: ubiG.

[Menaquinone biosynthesis, chorismate (+ polyprenyl-PP) => menaquinol (module M00116, partly present)]
(1) Chorismate <=> Isochorismate (R01717, EC 5.4.4.2). Catalysed by menaquinone-specific isochorismate synthase: BLTE_27360.
(2) Isochorismate => 2-Succinyl-5-enolpyruvyl-6-hydroxy-3-cyclohexene-1-carboxylate. Isochorismate + 2-Oxoglutarate <=> 2-Succinyl-5-enolpyruvyl-6-hydroxy-3-cyclohexene-1-carboxylate + CO2 (R08165, EC 2.2.1.9). Catalysed by 2-succinyl-5-enolpyruvyl-6-hydroxy-3-cyclohexene-1-carboxylate synthase: menD (BLTE_27370).
(3) 2-Succinyl-5-enolpyruvyl-6-hydroxy-3-cyclohexene-1-carboxylate => (1R,6R)-6-Hydroxy-2-succinylcyclohexa-2,4-diene-1-carboxylate. 2-Succinyl-5-enolpyruvyl-6-hydroxy-3-cyclohexene-1-carboxylate <=> (1R,6R)-6-Hydroxy-2-succinylcyclohexa-2,4-diene-1-carboxylate + Pyruvate (R08166, EC 4.2.99.20). Catalysed by 2-succinyl-6-hydroxy-2,4-cyclohexadiene-1-carboxylate synthase: menH (BLTE_27380).
(4) (1R,6R)-6-Hydroxy-2-succinylcyclohexa-2,4-diene-1-carboxylate => 2-Succinylbenzoate. Reaction R04031. No gene is listed for this step.
(5) 2-Succinylbenzoate => 2-Succinylbenzoyl-CoA. ATP + 2-Succinylbenzoate + CoA <=> AMP + Diphosphate + 2-Succinylbenzoyl-CoA (R04030, EC 6.2.1.26). Catalysed by o-succinylbenzoate---CoA ligase: menE (BLTE_27410).
(6) 2-Succinylbenzoyl-CoA <=> 1,4-Dihydroxy-2-naphthoyl-CoA. 2-Succinylbenzoyl-CoA <=> 1,4-Dihydroxy-2-naphthoyl-CoA + H2O (R07263, EC 4.1.3.36). Catalysed by naphthoate synthase: menB (BLTE_27390).
(7) 1,4-Dihydroxy-2-naphthoyl-CoA => 1,4-Dihydroxy-2-naphthoate. Reaction R07262. No gene is listed for this step.
(8) 1,4-Dihydroxy-2-naphthoate + all-trans-Polyprenyl diphosphate => Demethylmenaquinol. all-trans-Polyprenyl diphosphate + 1,4-Dihydroxy-2-naphthoate <=> Demethylmenaquinol + Diphosphate + CO2 (R10757, EC 2.5.1.74). Catalysed by 1,4-dihydroxy-2-naphthoate polyprenyltransferase: menA (BLTE_01990).
(9) Demethylmenaquinol => Menaquinol. Demethylmenaquinol + S-Adenosyl-L-methionine <=> Menaquinol + S-Adenosyl-L-homocysteine (R09736, EC 2.1.1.163). Catalysed by demethylmenaquinone methyltransferase / 2-methoxy-6-polyprenyl-1,4-benzoquinol methylase: ubiE_1, ubiE_2.

[Further reactions]
  2-Polyprenyl-6-methoxyphenol => 2-Methoxy-6-all-trans-polyprenyl-1,4-benzoquinol. 2-Polyprenyl-6-methoxyphenol + Oxygen <=> 2-Methoxy-6-all-trans-polyprenyl-1,4-benzoquinol + H2O (R12658, EC 1.14.13.-). Catalysed by 2-octaprenyl-6-methoxyphenol hydroxylase: BLTE_09710, BLTE_33340.
  4-Hydroxybenzoyl-CoA => 4-Hydroxybenzoate. 4-Hydroxybenzoyl-CoA + H2O <=> 4-Hydroxybenzoate + CoA (R01301, EC 3.1.2.23). Catalysed by 4-hydroxybenzoyl-CoA thioesterase: BLTE_16380.
  2-Polyprenyl-6-methoxyphenol + Oxygen <=> 2-Polyprenyl-6-methoxy-1,4-benzoquinone + H2O (R08773, EC 1.14.13.-). Catalysed by 2-octaprenyl-6-methoxyphenol hydroxylase: BLTE_09710, BLTE_33340.
  2-Polyprenyl-6-methoxy-1,4-benzoquinone + S-Adenosyl-L-methionine <=> 2-Polyprenyl-3-methyl-6-methoxy-1,4-benzoquinone + S-Adenosyl-L-homocysteine (R08774). Catalysed by demethylmenaquinone methyltransferase / 2-methoxy-6-polyprenyl-1,4-benzoquinol methylase: ubiE_1, ubiE_2.

[Other genes on the map]
  BLTE_28620: hypothetical protein [K24843]
